Glycine biosynthesis in Candidatus Nitrosotalea okcheonensis

Class: Amino-acid biosynthesis. Proteins placed by automatic annotation (unreviewed entries).

Other members. Genes: glyA (NCS_11887, A0A2H1FH26)
